Carbohydrate-active enzymes of one genome, by CAZy family (locus or protein name [GenBank protein]).
Glycoside Hydrolases (GH) in 38 proteins; GlycosylTransferases (GT) in 27 proteins; Polysaccharide Lyases (PL) in 4 proteins; Carbohydrate Esterases (CE) in 3 proteins; Carbohydrate-Binding Modules (CBM) in 10 proteins

GH2 (3): MT996_10390 [UOH77600.1]; MT996_08245 [UOH77199.1]; MT996_05260 [UOH78877.1]
GH2+CBM32 (1): MT996_10940 [UOH78981.1]
GH3 (1): MT996_05990 [UOH76779.1]
GH13 (2): MT996_04180 [UOH78672.1]; MT996_05285 [UOH78882.1]
GH18 (2): MT996_03065 [UOH78456.1]; MT996_04830 [UOH78800.1]
GH20 (3): MT996_08240 [UOH77198.1]; MT996_02825 [UOH78410.1]; MT996_06770 (fragment) [UOH76927.1]
GH27 (1): MT996_04115 (fragment) [UOH78659.1]
GH27+CBM35 (1): MT996_04110 (fragment) [UOH78964.1]
GH29 (2): MT996_07690 [UOH77098.1]; MT996_05975 [UOH76776.1]
GH31+CBM32 (1): MT996_09185 [UOH77379.1]
GH33 (1): MT996_05280 [UOH78881.1]
GH65 (1): MT996_05580 [UOH78939.1]
GH73+CBM50+CBM50 (1): MT996_11225 [UOH77761.1]
GH84 (1): MT996_10845 [UOH77690.1]
GH88 (1): MT996_05215 [UOH78868.1]
GH92 (3): MT996_10385 [UOH77599.1]; MT996_08280 [UOH77204.1]; MT996_03980 [UOH78634.1]
GH97 (2): MT996_04820 [UOH78798.1]; MT996_03115 [UOH78466.1]
GH109 (2): MT996_11000 [UOH77718.1]; MT996_02710 [UOH78388.1]
GH125 (1): MT996_07610 [UOH77083.1]
GH130 (1): MT996_02820 [UOH78409.1]
GH136 (1): MT996_01410 [UOH78141.1]
GH154 (1): MT996_06965 [UOH76966.1]
GH171 (1): MT996_10450 [UOH77611.1]
GHnc (1): MT996_02870 [UOH78419.1]
GT2 (9): MT996_06115 [UOH78969.1]; MT996_07550 [UOH77071.1]; MT996_01210 [UOH78101.1]; MT996_01190 [UOH78097.1]; MT996_07885 [UOH77132.1]; MT996_00680 [UOH77998.1]; MT996_00455 [UOH78985.1]; MT996_07545 [UOH77070.1]; MT996_10035 [UOH77537.1]
GT4 (5): MT996_01180 [UOH78095.1]; MT996_00690 [UOH78000.1]; MT996_00685 [UOH77999.1]; MT996_01185 [UOH78096.1]; MT996_05985 (BshA) [UOH76778.1]
GT5 (2): MT996_06835 [UOH76940.1]; MT996_00405 (fragment) [UOH77947.1]
GT19 (1): MT996_10050 (LpxB) [UOH77540.1]
GT28 (1): MT996_10900 (MurG) [UOH77700.1]
GT30 (1): MT996_02625 [UOH78374.1]
GT35 (1): MT996_09725 (GlgP) [UOH77481.1]
GT51 (2): MT996_01950 (MtgA) [UOH78245.1]; MT996_00355 [UOH77937.1]
GT119 (2): MT996_01320 (RodA) [UOH78123.1]; MT996_10895 [UOH77699.1]
GT122 (1): MT996_01195 [UOH78098.1]
GTnc (2): MT996_07695 [UOH77099.1]; MT996_01200 [UOH78099.1]
PL8 (3): MT996_05980 [UOH76777.1]; MT996_01510 [UOH78161.1]; MT996_01505 [UOH78160.1]
PL13 (1): MT996_03570 [UOH78553.1]
CE4 (1): MT996_03455 [UOH78530.1]
CE11 (1): MT996_00935 [UOH78048.1]
CE14 (1): MT996_07205 (Bshb1) [UOH77010.1]
CBM20+CBM20+GH77 (1): MT996_05165 [UOH78858.1]
CBM32 (2): MT996_01440 [UOH78147.1]; MT996_06860 [UOH76945.1]
CBM48+GH13 (2): MT996_08340 [UOH77216.1]; MT996_02680 (GlgX) [UOH78383.1]
CBM50+CBM50+CBM50+CBM50 (1): MT996_02925 [UOH78430.1]

Name of this entry: Ornithobacterium rhinotracheale K223.